Glycogen biosynthesis in Chryseobacterium bernardetii

Class: Glycan biosynthesis. Proteins placed by automatic annotation (unreviewed entries).

Member: starch synthase (EC 2.4.1.21). Genes: glgA (EG339_19265, A0A3G6TUZ1)
  [(1->4)-alpha-D-glucosyl](n) + ADP-alpha-D-glucose = [(1->4)-alpha-D-glucosyl](n+1) + ADP + H(+) [RHEA:18189]
Other members. Genes: glgB (EG339_19270, A0A3G6TER8)
